PpGpp biosynthesis in Nocardiopsis algeriensis

Class: Purine metabolism. Proteins placed by automatic annotation (unreviewed entries).

Sub-pathway: ppGpp from GTP
Step 1 of 2: GTP diphosphokinase (EC 2.7.6.5). Genes: FHS13_003454 (A0A841IYE1)
  GTP + ATP = guanosine 3'-diphosphate 5'-triphosphate + AMP [RHEA:22088]
